# Nutrient uptake > nitrogen assimilation > systemic nitrogen signalling > CEP-receptor kinase (CEPR)

Organism: Lupinus albus
Source: MapMan bin assignment (PLAZA 5.0)

Genes assigned to this bin (3):
- Lalb_Chr08g0242791
- Lalb_Chr11g0064721
- Lalb_Chr19g0140451

Identifier: 25.1.1.2
Parent bin: Nutrient uptake > nitrogen assimilation > systemic nitrogen signalling
